Organism: Rahnella sikkimica. Proteins placed by automatic annotation (unreviewed entries).

Other members. Genes: BV494_02330 (A0A2L1ULN0)

Pathway: purine nucleoside salvage (purine metabolism) in Rahnella sikkimica.
